MapMan bin: External stimuli response > light > red/far red light > transcriptional regulator (FRS)
Species: Carica papaya
Database: MapMan bin assignment (PLAZA 5.0)
Identifier: 26.1.1.6
Parent bin: External stimuli response > light > red/far red light

Genes assigned to this bin (1):
- Cpa.g.sc8.288
